Organism: Mesorhizobium erdmanii. Proteins placed by automatic annotation (unreviewed entries).

Member: UDP-N-acetylglucosamine diphosphorylase (EC 2.7.7.23); glucosamine-1-phosphate N-acetyltransferase (EC 2.3.1.157). Genes: glmU (EB233_18610, A0A6M7UMK6)
  N-acetyl-alpha-D-glucosamine 1-phosphate + UTP + H(+) = UDP-N-acetyl-alpha-D-glucosamine + diphosphate [RHEA:13509]
  alpha-D-glucosamine 1-phosphate + acetyl-CoA = N-acetyl-alpha-D-glucosamine 1-phosphate + CoA + H(+) [RHEA:13725]
Member: UDP-3-O-(3-hydroxymyristoyl)glucosamine N-acyltransferase (EC 2.3.1.191). Genes: lpxD (EB233_19370, A0A6M7UJE7)
  a UDP-3-O-[(3R)-3-hydroxyacyl]-alpha-D-glucosamine + a (3R)-hydroxyacyl-[ACP] = a UDP-2-N,3-O-bis[(3R)-3-hydroxyacyl]-alpha-D-glucosamine + holo-[ACP] + H(+) [RHEA:53836]

Pathway: LPS lipid A biosynthesis (bacterial outer membrane biogenesis) in Mesorhizobium erdmanii.
